Pathway: Sphingolipid metabolism - Brevundimonas albigilva
KEGG pathway balb00600
Organism: Brevundimonas albigilva (Prokaryotes > Bacteria > Alphaproteobacteria > Brevundimonas)
The steps and any description are KEGG's general ones. This genome's genes are matched to them by orthology.
Class: Metabolism > Lipid metabolism

Reactions:
- Glucosylceramide => N-Acylsphingosine. Glucosylceramide + H2O <=> D-Glucose + N-Acylsphingosine (R01498, EC 3.2.1.45). Catalysed by glucosylceramidase: M8231_03185.
- Gangliotriaosylceramide-II3 sulfate => Lactosylceramide sulfate. Gangliotriaosylceramide-II3 sulfate + H2O <=> Lactosylceramide sulfate + N-Acetyl-D-galactosamine (R12963, EC 3.2.1.52). Catalysed by hexosaminidase: M8231_05805.
- Globoside => alpha-D-Galactosyl-(1->4)-beta-D-galactosyl-(1->4)-beta-D-glucosyl-(1<->1)-ceramide. alpha-D-Galactosyl-(1->4)-beta-D-galactosyl-(1->4)-beta-D-glucosyl-(1<->1)-ceramide + N-Acetyl-D-galactosamine <=> Globoside + H2O (R04184, EC 3.2.1.52). Catalysed by hexosaminidase: M8231_05805.
- N-Acetyl-D-galactosaminyl-(N-acetylneuraminyl)-D-galactosyl-D-glucosylceramide => GM3. N-Acetyl-D-galactosaminyl-(N-acetylneuraminyl)-D-galactosyl-D-glucosylceramide + H2O <=> GM3 + N-Acetyl-D-galactosamine (R04586, EC 3.2.1.52). Catalysed by hexosaminidase: M8231_05805.
- GA2 => Lactosylceramide. GA2 + H2O <=> Lactosylceramide + N-Acetyl-D-galactosamine (R03492, EC 3.2.1.52). Catalysed by hexosaminidase: M8231_05805.
- D-Glucosylsphingosine => Sphingosine. D-Glucosylsphingosine + H2O <=> D-Glucose + Sphingosine (R13178, EC 3.2.1.45). Catalysed by glucosylceramidase: M8231_03185.
